Organism: Chenopodium quinoa
Source: MapMan bin assignment (PLAZA 5.0)

Genes assigned to this bin (2):
- AUR62019209
- LOC110736129 (formate--tetrahydrofolate ligase)

MapMan bin: Coenzyme metabolism > tetrahydrofolate metabolism > tetrahydrofolate (THF) interconversions > 10-formyl-THF synthetase
Identifier: 7.5.7.1
Parent bin: Coenzyme metabolism > tetrahydrofolate metabolism > tetrahydrofolate (THF) interconversions
